Heme O biosynthesis in Truepera radiovictrix DSM 17093

Class: Porphyrin-containing compound metabolism. Proteins placed by automatic annotation (unreviewed entries).

Sub-pathway: heme O from protoheme
Step 1 of 1: heme o synthase (EC 2.5.1.141). Genes: ctaB (Trad_2779, D7CV54)
  heme b + (2E,6E)-farnesyl diphosphate + H2O = Fe(II)-heme o + diphosphate [RHEA:28070]
